Ribosome biogenesis in eukaryotes - Serratia proteamaculans
KEGG pathway spe03008
Organism: Serratia proteamaculans (Prokaryotes > Bacteria > Enterobacteria > Serratia)
The steps and any description are KEGG's general ones. This genome's genes are matched to them by orthology.
Class: Genetic Information Processing > Translation

[Genes]
Spro_3669: Ribonuclease III [K03685; EC 3.1.26.3]
Spro_0424: Exonuclease RNase T and DNA polymerase III [K13288; EC 3.1.-.-]
Spro_1386: protein of unknown function RIO1 [K07178; EC 2.7.11.1]
